Organism: Ovis aries

Ligands in cell-cell communication lists:
1. APOB: listed by ConnectomeDB2025; inferred from the human pair; PMID 9763524
2. CRP: listed by ConnectomeDB2025; inferred from the human pair; PMID 21821723

Receptor: OLR1